A KEGG organism pathway
Organism: Cutibacterium equinum (Prokaryotes > Bacteria > Actinomycetota > Cutibacterium)
Derived from the reference map by orthology, which does not show that the pathway is active here.

Reaction sequence 1
Step 1: D-Glyceraldehyde 3-phosphate + Pyruvate <=> 1-Deoxy-D-xylulose 5-phosphate. Pyruvate + D-Glyceraldehyde 3-phosphate <=> 1-Deoxy-D-xylulose 5-phosphate + CO2 (R05636, EC 2.2.1.7). Catalysed by 1-deoxy-D-xylulose-5-phosphate synthase: dxs (O6R08_04775).
Step 2: 1-Deoxy-D-xylulose 5-phosphate => 2-C-Methyl-D-erythritol 4-phosphate. 2-C-Methyl-D-erythritol 4-phosphate + NADP+ <=> 1-Deoxy-D-xylulose 5-phosphate + NADPH + H+ (R05688, EC 1.1.1.267). Catalysed by 1-deoxy-D-xylulose-5-phosphate reductoisomerase: dxr (O6R08_06870).
Step 3: 2-C-Methyl-D-erythritol 4-phosphate => 4-(Cytidine 5'-diphospho)-2-C-methyl-D-erythritol. 2-C-Methyl-D-erythritol 4-phosphate + CTP <=> 4-(Cytidine 5'-diphospho)-2-C-methyl-D-erythritol + Diphosphate (R05633, EC 2.7.7.60). Catalysed by 2-C-methyl-D-erythritol 4-phosphate cytidylyltransferase: ispD (O6R08_01590).
Step 4: 4-(Cytidine 5'-diphospho)-2-C-methyl-D-erythritol => 2-Phospho-4-(cytidine 5'-diphospho)-2-C-methyl-D-erythritol. 4-(Cytidine 5'-diphospho)-2-C-methyl-D-erythritol + ATP <=> 2-Phospho-4-(cytidine 5'-diphospho)-2-C-methyl-D-erythritol + ADP (R05634, EC 2.7.1.148). Catalysed by 4-diphosphocytidyl-2-C-methyl-D-erythritol kinase: O6R08_02310.
Step 5: 2-Phospho-4-(cytidine 5'-diphospho)-2-C-methyl-D-erythritol => 2-C-Methyl-D-erythritol 2,4-cyclodiphosphate. 2-Phospho-4-(cytidine 5'-diphospho)-2-C-methyl-D-erythritol <=> 2-C-Methyl-D-erythritol 2,4-cyclodiphosphate + CMP (R05637, EC 4.6.1.12). Catalysed by 2-C-methyl-D-erythritol 2,4-cyclodiphosphate synthase: ispF (O6R08_01595).
Step 6: 2-C-Methyl-D-erythritol 2,4-cyclodiphosphate => 1-Hydroxy-2-methyl-2-butenyl 4-diphosphate. 2-C-Methyl-D-erythritol 2,4-cyclodiphosphate + 2 Reduced ferredoxin <=> 1-Hydroxy-2-methyl-2-butenyl 4-diphosphate + H2O + 2 Oxidized ferredoxin (R08689, EC 1.17.7.1). Catalysed by (E)-4-hydroxy-3-methylbut-2-enyl-diphosphate synthase: ispG (O6R08_06850). Alternatively: 1-Hydroxy-2-methyl-2-butenyl 4-diphosphate + H2O + Oxidized flavodoxin <=> 2-C-Methyl-D-erythritol 2,4-cyclodiphosphate + Reduced flavodoxin (R10859, EC 1.17.7.3). Catalysed by (E)-4-hydroxy-3-methylbut-2-enyl-diphosphate synthase: ispG.
Step 7: 1-Hydroxy-2-methyl-2-butenyl 4-diphosphate => Isopentenyl diphosphate. 1-Hydroxy-2-methyl-2-butenyl 4-diphosphate + 2 Reduced ferredoxin + 2 H+ <=> Isopentenyl diphosphate + 2 Oxidized ferredoxin + H2O (R05884, EC 1.17.7.4). Catalysed by 4-hydroxy-3-methylbut-2-en-1-yl diphosphate reductase: O6R08_02550.
Step 8: Isopentenyl diphosphate <=> Dimethylallyl diphosphate (R01123, EC 5.3.3.2). Catalysed by isopentenyl-diphosphate Delta-isomerase: idi (O6R08_09755).

Reaction sequence 2
Step 1: Dimethylallyl diphosphate + Isopentenyl diphosphate => Geranyl diphosphate. Dimethylallyl diphosphate + Isopentenyl diphosphate <=> Diphosphate + Geranyl diphosphate (R01658, EC 2.5.1.1). Catalysed by geranylgeranyl diphosphate synthase, type I: O6R08_03370.
Step 2: Geranyl diphosphate + Isopentenyl diphosphate => trans,trans-Farnesyl diphosphate. Geranyl diphosphate + Isopentenyl diphosphate <=> Diphosphate + trans,trans-Farnesyl diphosphate (R02003, EC 2.5.1.10). Catalysed by geranylgeranyl diphosphate synthase, type I: O6R08_03370.
Step 3: trans,trans-Farnesyl diphosphate + Isopentenyl diphosphate => Geranylgeranyl diphosphate. trans,trans-Farnesyl diphosphate + Isopentenyl diphosphate <=> Diphosphate + Geranylgeranyl diphosphate (R02061, EC 2.5.1.29). Catalysed by geranylgeranyl diphosphate synthase, type I: O6R08_03370.

Further reactions
Geranyl diphosphate + Isopentenyl diphosphate => 2-cis,6-trans-Farnesyl diphosphate. Geranyl diphosphate + Isopentenyl diphosphate <=> 2-cis,6-trans-Farnesyl diphosphate + Diphosphate (R08528, EC 2.5.1.68). Catalysed by short-chain Z-isoprenyl diphosphate synthase: uppS (O6R08_02515).
1-Hydroxy-2-methyl-2-butenyl 4-diphosphate => Dimethylallyl diphosphate. Dimethylallyl diphosphate + 2 Oxidized ferredoxin + H2O <=> 1-Hydroxy-2-methyl-2-butenyl 4-diphosphate + 2 Reduced ferredoxin + 2 H+ (R08210, EC 1.17.7.4). Catalysed by 4-hydroxy-3-methylbut-2-en-1-yl diphosphate reductase: O6R08_02550.

Name of this pathway: Terpenoid backbone biosynthesis - Cutibacterium equinum
KEGG pathway cequ00900
Class: Metabolism > Metabolism of terpenoids and polyketides

Modules complete in this genome
C10-C20 isoprenoid biosynthesis, bacteria (M00364)
C10-C20 isoprenoid biosynthesis, archaea (M00365)
C5 isoprenoid biosynthesis, non-mevalonate pathway (M00096)
